Regulon: Ciclev10005387m.g targets
Species: Citrus clementina
Database: PlantRegMap
Method: promoter scan with the factor's binding motif, no further support

Genes with the motif in their promoter (357):
Ciclev10027563m.g, Ciclev10023988m.g, Ciclev10012614m.g, Ciclev10001694m.g, Ciclev10032404m.g, Ciclev10018354m.g, Ciclev10000991m.g, Ciclev10000078m.g, Ciclev10031955m.g, Ciclev10006415m.g, Ciclev10021465m.g, Ciclev10008613m.g, Ciclev10025416m.g, Ciclev10026005m.g, Ciclev10024016m.g, Ciclev10000863m.g, Ciclev10028230m.g, Ciclev10018611m.g, Ciclev10028475m.g, Ciclev10010146m.g, Ciclev10020822m.g, Ciclev10008667m.g, Ciclev10006789m.g, Ciclev10024990m.g, Ciclev10011473m.g,
Ciclev10010697m.g, Ciclev10013757m.g, Ciclev10027461m.g, Ciclev10013429m.g, Ciclev10033373m.g, Ciclev10000877m.g, Ciclev10030215m.g, Ciclev10004410m.g, Ciclev10002971m.g, Ciclev10031481m.g, Ciclev10032230m.g, Ciclev10014803m.g, Ciclev10009906m.g, Ciclev10017221m.g, Ciclev10009277m.g, Ciclev10004860m.g, Ciclev10017829m.g, Ciclev10031861m.g, Ciclev10026666m.g, Ciclev10002156m.g, Ciclev10006278m.g, Ciclev10019710m.g, Ciclev10021529m.g, Ciclev10013308m.g, Ciclev10023935m.g,
Ciclev10016060m.g, Ciclev10033739m.g, Ciclev10020858m.g, Ciclev10014683m.g, Ciclev10022509m.g, Ciclev10010394m.g, Ciclev10007024m.g, Ciclev10010257m.g, Ciclev10009894m.g, Ciclev10022656m.g, Ciclev10008497m.g, Ciclev10027702m.g, Ciclev10023235m.g, Ciclev10032229m.g, Ciclev10029986m.g, Ciclev10021034m.g, Ciclev10027910m.g, Ciclev10026010m.g, Ciclev10006422m.g, Ciclev10013775m.g, Ciclev10015155m.g, Ciclev10012455m.g, Ciclev10008685m.g, Ciclev10028925m.g, Ciclev10008274m.g,
Ciclev10004726m.g, Ciclev10023052m.g, Ciclev10032129m.g, Ciclev10006582m.g, Ciclev10001333m.g, Ciclev10030945m.g, Ciclev10028924m.g, Ciclev10027866m.g, Ciclev10021287m.g, Ciclev10004791m.g, Ciclev10013541m.g, Ciclev10017208m.g, Ciclev10003184m.g, Ciclev10016972m.g, Ciclev10026272m.g, Ciclev10017092m.g, Ciclev10009964m.g, Ciclev10020581m.g, Ciclev10009848m.g, Ciclev10006976m.g, Ciclev10003318m.g, Ciclev10005247m.g, Ciclev10033432m.g, Ciclev10033428m.g, Ciclev10026558m.g,
Ciclev10031225m.g, Ciclev10013558m.g, Ciclev10014992m.g, Ciclev10000573m.g, Ciclev10020794m.g, Ciclev10029918m.g, Ciclev10022339m.g, Ciclev10019767m.g, Ciclev10009879m.g, Ciclev10018797m.g, Ciclev10008222m.g, Ciclev10003952m.g, Ciclev10006809m.g, Ciclev10009316m.g, Ciclev10021525m.g, Ciclev10016959m.g, Ciclev10030480m.g, Ciclev10003760m.g, Ciclev10009548m.g, Ciclev10031679m.g, Ciclev10007975m.g, Ciclev10017226m.g, Ciclev10013661m.g, Ciclev10005999m.g, Ciclev10027403m.g,
Ciclev10032776m.g, Ciclev10026167m.g, Ciclev10015739m.g, Ciclev10028137m.g, Ciclev10022650m.g, Ciclev10022373m.g, Ciclev10027556m.g, Ciclev10018997m.g, Ciclev10003839m.g, Ciclev10024294m.g, Ciclev10022498m.g, Ciclev10015367m.g, Ciclev10013115m.g, Ciclev10019827m.g, Ciclev10024324m.g, Ciclev10017350m.g, Ciclev10005584m.g, Ciclev10017413m.g, Ciclev10023251m.g, Ciclev10025091m.g, Ciclev10020863m.g, Ciclev10005219m.g, Ciclev10026516m.g, Ciclev10033582m.g, Ciclev10032331m.g,
Ciclev10029211m.g, Ciclev10023616m.g, Ciclev10026494m.g, Ciclev10005495m.g, Ciclev10018735m.g, Ciclev10013543m.g, Ciclev10027009m.g, Ciclev10020055m.g, Ciclev10010910m.g, Ciclev10025642m.g, Ciclev10005496m.g, Ciclev10009334m.g, Ciclev10024496m.g, Ciclev10009918m.g, Ciclev10000524m.g, Ciclev10019131m.g, Ciclev10005715m.g, Ciclev10008884m.g, Ciclev10031891m.g, Ciclev10010070m.g, Ciclev10015254m.g, Ciclev10030290m.g, Ciclev10000764m.g, Ciclev10012937m.g, Ciclev10003448m.g,
Ciclev10003924m.g, Ciclev10032426m.g, Ciclev10014255m.g, Ciclev10032026m.g, Ciclev10013116m.g, Ciclev10022078m.g, Ciclev10018545m.g, Ciclev10033456m.g, Ciclev10018202m.g, Ciclev10033191m.g, Ciclev10018341m.g, Ciclev10005064m.g, Ciclev10027015m.g, Ciclev10003208m.g, Ciclev10013093m.g, Ciclev10031551m.g, Ciclev10003652m.g, Ciclev10023287m.g, Ciclev10023745m.g, Ciclev10023109m.g, Ciclev10016214m.g, Ciclev10024542m.g, Ciclev10024262m.g, Ciclev10004391m.g, Ciclev10024574m.g,
Ciclev10025832m.g, Ciclev10019090m.g, Ciclev10001767m.g, Ciclev10009607m.g, Ciclev10019999m.g, Ciclev10018180m.g, Ciclev10024069m.g, Ciclev10013838m.g, Ciclev10011087m.g, Ciclev10027217m.g, Ciclev10013636m.g, Ciclev10031112m.g, Ciclev10018837m.g, Ciclev10033160m.g, Ciclev10023390m.g, Ciclev10003956m.g, Ciclev10009612m.g, Ciclev10024395m.g, Ciclev10007969m.g, Ciclev10013124m.g, Ciclev10011356m.g, Ciclev10019496m.g, Ciclev10010153m.g, Ciclev10030699m.g, Ciclev10002605m.g,
Ciclev10010364m.g, Ciclev10001622m.g, Ciclev10015570m.g, Ciclev10001793m.g, Ciclev10005608m.g, Ciclev10022930m.g, Ciclev10023871m.g, Ciclev10001147m.g, Ciclev10023407m.g, Ciclev10003556m.g, Ciclev10024587m.g, Ciclev10013228m.g, Ciclev10006646m.g, Ciclev10019379m.g, Ciclev10006819m.g, Ciclev10033599m.g, Ciclev10027646m.g, Ciclev10032878m.g, Ciclev10024665m.g, Ciclev10019323m.g, Ciclev10021681m.g, Ciclev10022392m.g, Ciclev10027712m.g, Ciclev10032191m.g, Ciclev10019995m.g,
Ciclev10023126m.g, Ciclev10007052m.g, Ciclev10024969m.g, Ciclev10026544m.g, Ciclev10012175m.g, Ciclev10003142m.g, Ciclev10024028m.g, Ciclev10001119m.g, Ciclev10033993m.g, Ciclev10019809m.g, Ciclev10013342m.g, Ciclev10002196m.g, Ciclev10008143m.g, Ciclev10016556m.g, Ciclev10018031m.g, Ciclev10007919m.g, Ciclev10005640m.g, Ciclev10024919m.g, Ciclev10011353m.g, Ciclev10017414m.g, Ciclev10005395m.g, Ciclev10024667m.g, Ciclev10007090m.g, Ciclev10019485m.g, Ciclev10021879m.g,
Ciclev10012796m.g, Ciclev10021843m.g, Ciclev10020539m.g, Ciclev10003926m.g, Ciclev10002378m.g, Ciclev10010777m.g, Ciclev10000159m.g, Ciclev10016308m.g, Ciclev10030723m.g, Ciclev10001626m.g, Ciclev10017940m.g, Ciclev10000844m.g, Ciclev10029158m.g, Ciclev10016916m.g, Ciclev10010407m.g, Ciclev10014256m.g, Ciclev10025179m.g, Ciclev10023173m.g, Ciclev10013900m.g, Ciclev10019165m.g, Ciclev10006563m.g, Ciclev10007347m.g, Ciclev10011360m.g, Ciclev10024452m.g, Ciclev10012588m.g,
Ciclev10032947m.g, Ciclev10004820m.g, Ciclev10004468m.g, Ciclev10013052m.g, Ciclev10009513m.g, Ciclev10031178m.g, Ciclev10007741m.g, Ciclev10012101m.g, Ciclev10005565m.g, Ciclev10015046m.g, Ciclev10005353m.g, Ciclev10029626m.g, Ciclev10013218m.g, Ciclev10020223m.g, Ciclev10033419m.g, Ciclev10025583m.g, Ciclev10001743m.g, Ciclev10025201m.g, Ciclev10004340m.g, Ciclev10009245m.g, Ciclev10018148m.g, Ciclev10023284m.g, Ciclev10029000m.g, Ciclev10029428m.g, Ciclev10011570m.g,
Ciclev10024089m.g, Ciclev10013758m.g, Ciclev10019368m.g, Ciclev10011820m.g, Ciclev10015364m.g, Ciclev10023940m.g, Ciclev10003484m.g, Ciclev10027357m.g, Ciclev10003845m.g, Ciclev10001395m.g, Ciclev10030645m.g, Ciclev10011139m.g, Ciclev10005422m.g, Ciclev10020460m.g, Ciclev10028940m.g, Ciclev10003650m.g, Ciclev10025742m.g, Ciclev10011245m.g, Ciclev10001513m.g, Ciclev10029939m.g, Ciclev10025377m.g, Ciclev10025600m.g, Ciclev10026026m.g, Ciclev10017187m.g, Ciclev10025921m.g,
Ciclev10028001m.g, Ciclev10009642m.g, Ciclev10023360m.g, Ciclev10005117m.g, Ciclev10029078m.g, Ciclev10026120m.g, Ciclev10004686m.g
